A KEGG organism pathway
Organism: Thiomicrorhabdus lithotrophica (Prokaryotes > Bacteria > other Gammaproteobacteria > Thiomicrorhabdus)
Genes are placed on KEGG's reference pathway by orthology. The organism may not use every step.

Reaction sequence 1 (genes listed for only part of it)
(1) D-Glucose 1-phosphate => UDP-glucose. UTP + D-Glucose 1-phosphate <=> Diphosphate + UDP-glucose (R00289, EC 2.7.7.9). Catalysed by UTP--glucose-1-phosphate uridylyltransferase: galU (NR989_02645).
(2) UDP-glucose => Amylose. Reaction R00292. No gene is listed for this step.
(3) From the substrate of step 1: D-Glucose 1-phosphate => ADP-glucose. ATP + D-Glucose 1-phosphate <=> Diphosphate + ADP-glucose (R00948, EC 2.7.7.27). Catalysed by glucose-1-phosphate adenylyltransferase: glgC (NR989_02405).
(4) ADP-glucose => Amylose. ADP-glucose + Amylose <=> ADP + Amylose (R02421, EC 2.4.1.21). Catalysed by starch synthase: glgA (NR989_02425).
(5) Amylose <=> Starch (R02110, EC 2.4.1.18). Catalysed by 1,4-alpha-glucan branching enzyme: glgB (NR989_02420).

Reaction sequence 2
(1) Starch => D-Glucose 1-phosphate. Starch + Orthophosphate <=> Amylose + D-Glucose 1-phosphate (R02111, EC 2.4.1.1). Catalysed by glycogen phosphorylase: NR989_02430; 4-alpha-glucanotransferase: malQ (NR989_02415).
(2) D-Glucose 1-phosphate <=> D-Glucose 6-phosphate (R08639, EC 5.4.2.2). Catalysed by phosphoglucomutase: pgm (NR989_10660); phosphomannomutase / phosphoglucomutase: NR989_02630.

Further reactions
* D-Glucose => D-Glucose 6-phosphate. ATP + D-Glucose <=> ADP + D-Glucose 6-phosphate (R00299, EC 2.7.1.2). Catalysed by glucokinase: NR989_02400.
* D-Glucose 6-phosphate <=> D-Fructose 6-phosphate (R00771, EC 5.3.1.9). Catalysed by glucose-6-phosphate isomerase: pgi (NR989_02640).
* Maltose => D-Glucose + Amylose. Amylose + n D-Glucose <=> n Maltose (R05196, EC 2.4.1.25). Catalysed by 4-alpha-glucanotransferase: malQ.
* UDP-glucose => Sucrose 6'-phosphate. UDP-glucose + D-Fructose 6-phosphate <=> UDP + Sucrose 6'-phosphate (R00766, EC 2.4.1.14). Catalysed by sucrose-phosphate synthase: NR989_11145.
* D-Fructose => D-Fructose 6-phosphate. ATP + D-Fructose <=> ADP + D-Fructose 6-phosphate (R00760, EC 2.7.1.4). Catalysed by fructokinase: NR989_04395, NR989_11135.
* Sucrose => D-Fructose + Amylose. Sucrose + Amylose <=> D-Fructose + Amylose (R01823, EC 2.4.1.4). Catalysed by amylosucrase: NR989_11130.

This pathway is Starch and sucrose metabolism - Thiomicrorhabdus lithotrophica.
KEGG pathway tlh00500
Class: Metabolism > Carbohydrate metabolism

Modules complete in this genome
* Glycogen biosynthesis, glucose-1P => glycogen/starch (M00854)
